Organism: Enterobacter cloacae subsp. cloacae ATCC 13047. Proteins placed by automatic annotation (unreviewed entries).

Sub-pathway: ppGpp from GDP
Step 1 of 1: guanosine-3',5'-bis(diphosphate) 3'-diphosphatase (EC 3.1.7.2). Genes: ECL_00111 (A0A0H3CDM6)
  guanosine 3',5'-bis(diphosphate) + H2O = GDP + diphosphate + H(+) [RHEA:14253]

Sub-pathway: ppGpp from GTP
Step 2 of 2: guanosine-5'-triphosphate,3'-diphosphate diphosphatase (EC 3.6.1.40). Genes: gppA (ECL_05005, A0A0H3CSF5)
  guanosine 3'-diphosphate 5'-triphosphate + H2O = guanosine 3',5'-bis(diphosphate) + phosphate + H(+) [RHEA:13073]

Pathway: ppGpp biosynthesis (purine metabolism) in Enterobacter cloacae subsp. cloacae ATCC 13047.
